# Chromatin organisation > post-translational histone modification > histone acetylation > NuA4 histone acetyltransferase complex > TINTIN module > methylation reader component MRG

Organism: Durio zibethinus
Source: MapMan bin assignment (PLAZA 5.0)

Genes assigned to this bin (3):
- Duzib187G1145
- Duzib093G2105
- Duzib147G0609

Identifier: 12.3.1.1.3.2
Parent bin: Chromatin organisation > post-translational histone modification > histone acetylation > NuA4 histone acetyltransferase complex > TINTIN module
